AMP biosynthesis via de novo pathway in Pseudomonas jessenii

Class: Purine metabolism. Proteins placed by automatic annotation (unreviewed entries).

Sub-pathway: AMP from IMP
Step 1 of 2: adenylosuccinate synthase (EC 6.3.4.4). Genes: purA (SAMN04490187_1468, A0A231G6N2), purA (FHG55_00920, A0A5C4L5P5)
  IMP + L-aspartate + GTP = N(6)-(1,2-dicarboxyethyl)-AMP + GDP + phosphate + 2 H(+) [RHEA:15753]
Step 2 of 2: adenylosuccinate lyase (EC 4.3.2.2). Genes: SAMN04490187_5055 (A0A231G2S4), purB (FHG55_12855, A0A5C4KZQ1)
  (2S)-2-[5-amino-1-(5-phospho-beta-D-ribosyl)imidazole-4-carboxamido]succinate = 5-amino-1-(5-phospho-beta-D-ribosyl)imidazole-4-carboxamide + fumarate [RHEA:23920]
  N(6)-(1,2-dicarboxyethyl)-AMP = fumarate + AMP [RHEA:16853]
